Pantothenate and CoA biosynthesis - Vibrio sp. EJY3
KEGG pathway vej00770
Organism: Vibrio sp. EJY3 (Prokaryotes > Bacteria > other Gammaproteobacteria > Vibrio)
Genes are placed on KEGG's reference pathway by orthology. The organism may not use every step.
Class: Metabolism > Metabolism of cofactors and vitamins

Coenzyme A biosynthesis, pantothenate => CoA (module M00120, complete in this genome)
1. Pantothenate => D-4'-Phosphopantothenate. ATP + Pantothenate <=> ADP + D-4'-Phosphopantothenate (R03018, EC 2.7.1.33). Catalysed by type I pantothenate kinase: VEJY3_14810.
2. D-4'-Phosphopantothenate => (R)-4'-Phosphopantothenoyl-L-cysteine. CTP + D-4'-Phosphopantothenate + L-Cysteine <=> CMP + Diphosphate + (R)-4'-Phosphopantothenoyl-L-cysteine (R04231, EC 6.3.2.5). Catalysed by phosphopantothenoylcysteine decarboxylase / phosphopantothenate---cysteine ligase: VEJY3_00860.
3. (R)-4'-Phosphopantothenoyl-L-cysteine => Pantetheine 4'-phosphate. (R)-4'-Phosphopantothenoyl-L-cysteine <=> Pantetheine 4'-phosphate + CO2 (R03269, EC 4.1.1.36). Catalysed by phosphopantothenoylcysteine decarboxylase / phosphopantothenate---cysteine ligase: VEJY3_00860.
4. Pantetheine 4'-phosphate <=> Dephospho-CoA. ATP + Pantetheine 4'-phosphate <=> Diphosphate + Dephospho-CoA (R03035, EC 2.7.7.3). Catalysed by pantetheine-phosphate adenylyltransferase: coaD (VEJY3_00890).
5. Dephospho-CoA => CoA. ATP + Dephospho-CoA <=> ADP + CoA (R00130, EC 2.7.1.24). Catalysed by dephospho-CoA kinase: coaE (VEJY3_13045).

Pantothenate biosynthesis, valine/L-aspartate => pantothenate (module M00119, partly present)
1. L-Valine <=> 3-Methyl-2-oxobutanoic acid. L-Valine + 2-Oxoglutarate <=> 3-Methyl-2-oxobutanoic acid + L-Glutamate (R01214, EC 2.6.1.42). Catalysed by branched-chain amino acid aminotransferase: VEJY3_20266.
2. 3-Methyl-2-oxobutanoic acid => 2-Dehydropantoate. 5,10-Methylenetetrahydrofolate + 3-Methyl-2-oxobutanoic acid + H2O <=> Tetrahydrofolate + 2-Dehydropantoate (R01226, EC 2.1.2.11). Catalysed by 3-methyl-2-oxobutanoate hydroxymethyltransferase: panB (VEJY3_12955).
3. 2-Dehydropantoate <=> (R)-Pantoate. (R)-Pantoate + NADP+ <=> 2-Dehydropantoate + NADPH + H+ (R02472, EC 1.1.1.169). Catalysed by 2-dehydropantoate 2-reductase: VEJY3_08180, VEJY3_12290.
4. New starting compound: L-Aspartate => beta-Alanine. L-Aspartate <=> beta-Alanine + CO2 (R00489, EC 4.1.1.11). Catalysed by aspartate 1-decarboxylase: VEJY3_05975.
5. (R)-Pantoate + beta-Alanine => Pantothenate. ATP + (R)-Pantoate + beta-Alanine <=> AMP + Diphosphate + Pantothenate (R02473, EC 6.3.2.1). Catalysed by pantoate--beta-alanine ligase: panC (VEJY3_12960).

Further reactions
3-Aminopropanal => beta-Alanine. 3-Aminopropanal + NAD+ + H2O <=> beta-Alanine + NADH + H+ (R00904, EC 1.2.1.3). Catalysed by aldehyde dehydrogenase (NAD+): VEJY3_09310, VEJY3_23211.
Pantetheine 4'-phosphate <=> Dephospho-CoA. Dephospho-CoA + H2O <=> Pantetheine 4'-phosphate + AMP (R03036, EC 3.6.1.9). Catalysed by nucleoside triphosphate diphosphatase: mazG (VEJY3_13225).
CoA + Apo-[acyl-carrier protein] => Acyl-carrier protein + Adenosine 3',5'-bisphosphate. CoA + Apo-[acyl-carrier protein] <=> Adenosine 3',5'-bisphosphate + Acyl-carrier protein (R01625, EC 2.7.8.7). Catalysed by holo-[acyl-carrier protein] synthase: acpS (VEJY3_13245); enterobactin synthetase component D / holo-[acyl-carrier protein] synthase: VEJY3_04095.
Acyl-carrier protein => Pantetheine 4'-phosphate + Apo-[acyl-carrier protein]. Acyl-carrier protein + H2O <=> Pantetheine 4'-phosphate + Apo-[acyl-carrier protein] (R01623, EC 3.1.4.14). Catalysed by acyl carrier protein phosphodiesterase: VEJY3_20061.
Pyruvate => (S)-2-Acetolactate. (S)-2-Acetolactate + CO2 <=> 2 Pyruvate (R00226, EC 2.2.1.6). Catalysed by acetolactate synthase I/II/III large subunit: VEJY3_01720, VEJY3_15400; acetolactate synthase I/III small subunit: ilvH (VEJY3_01725); acetolactate synthase II small subunit: ilvM (VEJY3_15405).
(S)-2-Acetolactate => (R)-2,3-Dihydroxy-3-methylbutanoate. (R)-2,3-Dihydroxy-3-methylbutanoate + NADP+ <=> (S)-2-Acetolactate + NADPH + H+ (R04439, EC 1.1.1.86). Catalysed by ketol-acid reductoisomerase: VEJY3_00165.
(R)-2,3-Dihydroxy-3-methylbutanoate => 3-Methyl-2-oxobutanoic acid. (R)-2,3-Dihydroxy-3-methylbutanoate <=> 3-Methyl-2-oxobutanoic acid + H2O (R04441, EC 4.2.1.9). Catalysed by dihydroxy-acid dehydratase: VEJY3_15410.
3-Ureidopropionate => beta-Alanine. 3-Ureidopropionate + H2O <=> beta-Alanine + CO2 + Ammonia (R00905, EC 3.5.1.6). Catalysed by beta-ureidopropionase / N-carbamoyl-L-amino-acid hydrolase: VEJY3_20961.
Pantetheine => Pantetheine 4'-phosphate. ATP + Pantetheine <=> ADP + Pantetheine 4'-phosphate (R02971, EC 2.7.1.33). Catalysed by type I pantothenate kinase: VEJY3_14810.
N-((R)-Pantothenoyl)-L-cysteine => (R)-4'-Phosphopantothenoyl-L-cysteine. ATP + N-((R)-Pantothenoyl)-L-cysteine <=> ADP + (R)-4'-Phosphopantothenoyl-L-cysteine (R04391, EC 2.7.1.33). Catalysed by type I pantothenate kinase: VEJY3_14810.

Other genes on the map
/: holo-[acyl-carrier protein] synthase [EC:6.3.2.14 2.7.8.7]

Modules complete in this genome
Valine/isoleucine biosynthesis, pyruvate => valine / 2-oxobutanoate => isoleucine (M00019)
Coenzyme A biosynthesis, pantothenate => CoA (M00120)
